(R)-mevalonate degradation in Zunongwangia atlantica 22II14-10F7

Class: Metabolic intermediate metabolism. Proteins placed by automatic annotation (unreviewed entries).

Sub-pathway: (S)-3-hydroxy-3-methylglutaryl-CoA from (R)-mevalonate
Step 1 of 1: hydroxymethylglutaryl-CoA reductase (EC 1.1.1.88). Genes: IIF7_15178 (A0A1Y1T278)
  (R)-mevalonate + 2 NAD(+) + CoA = (3S)-3-hydroxy-3-methylglutaryl-CoA + 2 NADH + 2 H(+) [RHEA:14833]
